L-serine biosynthesis in Planomicrobium soli

Class: Amino-acid biosynthesis. Proteins placed by automatic annotation (unreviewed entries).

Sub-pathway: L-serine from 3-phospho-D-glycerate
Step 1 of 3: phosphoglycerate dehydrogenase (EC 1.1.1.95); 2-oxoglutarate reductase (EC 1.1.1.399). Genes: B0H99_10972 (A0A2P8GK49)
  (2R)-3-phosphoglycerate + NAD(+) = 3-phosphooxypyruvate + NADH + H(+) [RHEA:12641]
  (R)-2-hydroxyglutarate + NAD(+) = 2-oxoglutarate + NADH + H(+) [RHEA:49612]
